Unassigned in Dyadobacter beijingensis DSM 21582
Subsystem of AGORA2 Dyadobacter beijingensis DSM 21582, a genome-scale metabolic model of Dyadobacter beijingensis DSM 21582, version 2.01. It holds 5 reactions and 3 genes.

- ATP + H+ + Propionate → Propinol adenylate + Diphosphate in the cytosol. Propanoate:CoA ligase (AMP-forming) irreversible, encoded by g.29596.CDS.2875.
- Propinol adenylate + CoA ⇌ AMP + H+ + Propanoyl-CoA in the cytosol. Propinol Adenylate:Coa Ligase (AMP-Forming) Ec:6.2.1.17 Ec:6.2.1.1, encoded by g.29596.CDS.2875. MetaNetX MNXR5630.
- ATP + D-glycerate → 3-Phospho-D-glycerate + ADP + H+ in the cytosol. ATP:(R)-Glycerate 3-Phosphotransferase Ec:2.7.1.31, encoded by g.29596.CDS.2623. MetaNetX MNXR2756.
- Isocitrate + NADP+ ⇌ oxalatosuccinate(3-) + H+ + NADPH in the cytosol. Isocitrate:NADP+ Oxidoreductase (Decarboxylating) Ec:1.1.1.42, encoded by g.29596.CDS.4549. KEGG R01899; MetaNetX MNXR105340.
- oxalatosuccinate(3-) + H+ → 2-Oxoglutarate + CO2 in the cytosol. Oxalosuccinate:NADP+ Oxidoreductase (Decarboxylating) Ec:1.1.1.42, encoded by g.29596.CDS.4549. KEGG R00268; MetaNetX MNXR105305.